A KEGG organism pathway
Organism: Stenotrophomonas cyclobalanopsidis (Prokaryotes > Bacteria > other Gammaproteobacteria > Stenotrophomonas)
Derived from the reference map by orthology, which does not show that the pathway is active here.
Only part of this genome's gene assignments is listed here.

Reaction sequence 1
(1) GTP => Formamidopyrimidine nucleoside triphosphate. GTP + H2O <=> Formamidopyrimidine nucleoside triphosphate (R00428, EC 3.5.4.16). Catalysed by GTP cyclohydrolase IA: folE (AB1723_15005).
(2) Formamidopyrimidine nucleoside triphosphate => 2,5-Diaminopyrimidine nucleoside triphosphate. Formamidopyrimidine nucleoside triphosphate + H2O <=> 2,5-Diaminopyrimidine nucleoside triphosphate + Formate (R05046, EC 3.5.4.16). Catalysed by GTP cyclohydrolase IA: folE.
(3) 2,5-Diaminopyrimidine nucleoside triphosphate <=> 2,5-Diamino-6-(5'-triphosphoryl-3',4'-trihydroxy-2'-oxopentyl)-amino-4-oxopyrimidine (R05048, EC 3.5.4.16). Catalysed by GTP cyclohydrolase IA: folE.
(4) 2,5-Diamino-6-(5'-triphosphoryl-3',4'-trihydroxy-2'-oxopentyl)-amino-4-oxopyrimidine => 7,8-Dihydroneopterin 3'-triphosphate. 7,8-Dihydroneopterin 3'-triphosphate + H2O <=> 2,5-Diamino-6-(5'-triphosphoryl-3',4'-trihydroxy-2'-oxopentyl)-amino-4-oxopyrimidine (R04639, EC 3.5.4.16). Catalysed by GTP cyclohydrolase IA: folE.
(5) 7,8-Dihydroneopterin 3'-triphosphate => 6-Carboxy-5,6,7,8-tetrahydropterin. 7,8-Dihydroneopterin 3'-triphosphate + H2O <=> 6-Carboxy-5,6,7,8-tetrahydropterin + Acetaldehyde + Triphosphate (R09959, EC 4.1.2.50). Catalysed by 6-pyruvoyltetrahydropterin/6-carboxytetrahydropterin synthase: queD (AB1723_17930).
(6) 6-Carboxy-5,6,7,8-tetrahydropterin => 7-Carboxy-7-carbaguanine. 6-Carboxy-5,6,7,8-tetrahydropterin <=> 7-Carboxy-7-carbaguanine + Ammonia (R10002, EC 4.3.99.3). Catalysed by 7-carboxy-7-deazaguanine synthase: queE (AB1723_10365).
(7) 7-Carboxy-7-carbaguanine => 7-Cyano-7-carbaguanine. 2 ATP + Ammonia + 7-Carboxy-7-carbaguanine <=> 2 AMP + 2 Diphosphate + 7-Cyano-7-carbaguanine (R09978, EC 6.3.4.20). Catalysed by 7-cyano-7-deazaguanine synthase: queC (AB1723_10360).
(8) 7-Cyano-7-carbaguanine => 7-Aminomethyl-7-carbaguanine. 7-Aminomethyl-7-carbaguanine + 2 NADP+ <=> 7-Cyano-7-carbaguanine + 2 NADPH + 2 H+ (R07605, EC 1.7.1.13). Catalysed by 7-cyano-7-deazaguanine reductase: queF (AB1723_13230).

Reaction sequence 2 (genes listed for only part of it)
(1) GTP => Formamidopyrimidine nucleoside triphosphate. Reaction R00428 (folE), as in step 1 of reaction sequence 1.
(2) Formamidopyrimidine nucleoside triphosphate => 2,5-Diaminopyrimidine nucleoside triphosphate. Reaction R05046 (folE), as in step 2 of reaction sequence 1.
(3) 2,5-Diaminopyrimidine nucleoside triphosphate => 2,5-Diamino-6-(5'-triphosphoryl-3',4'-trihydroxy-2'-oxopentyl)-amino-4-oxopyrimidine. Reaction R05048 (folE), as in step 3 of reaction sequence 1.
(4) 2,5-Diamino-6-(5'-triphosphoryl-3',4'-trihydroxy-2'-oxopentyl)-amino-4-oxopyrimidine => 7,8-Dihydroneopterin 3'-triphosphate. Reaction R04639 (folE), as in step 4 of reaction sequence 1.
(5) 7,8-Dihydroneopterin 3'-triphosphate => Dihydroneopterin phosphate. Reaction R04638.
(6) Dihydroneopterin phosphate => 7,8-Dihydroneopterin. Reaction R04621.
* Alternative to steps 5-6: 7,8-Dihydroneopterin 3'-triphosphate => 7,8-Dihydroneopterin. 7,8-Dihydroneopterin 3'-triphosphate + 3 H2O <=> 7,8-Dihydroneopterin + 3 Orthophosphate (R04620, EC 3.1.3.1). Catalysed by alkaline phosphatase: AB1723_12870.
(7) 7,8-Dihydroneopterin => 6-(Hydroxymethyl)-7,8-dihydropterin. 7,8-Dihydroneopterin <=> Glycolaldehyde + 6-(Hydroxymethyl)-7,8-dihydropterin (R03504, EC 4.1.2.25). Catalysed by 7,8-dihydroneopterin aldolase/epimerase/oxygenase: folB (AB1723_17290).
(8) 6-(Hydroxymethyl)-7,8-dihydropterin => 6-Hydroxymethyl-7,8-dihydropterin diphosphate. ATP + 6-(Hydroxymethyl)-7,8-dihydropterin <=> AMP + 6-Hydroxymethyl-7,8-dihydropterin diphosphate (R03503, EC 2.7.6.3). Catalysed by 2-amino-4-hydroxy-6-hydroxymethyldihydropteridine diphosphokinase: folK (AB1723_03660), folK (AB1723_11910).
(9) From the product of step 7: 6-(Hydroxymethyl)-7,8-dihydropterin => Dihydropteroate. 6-(Hydroxymethyl)-7,8-dihydropterin + 4-Aminobenzoate <=> Dihydropteroate + H2O (R03066, EC 2.5.1.15). Catalysed by dihydropteroate synthase: folP (AB1723_03475).
(10) From the product of step 8: 6-Hydroxymethyl-7,8-dihydropterin diphosphate => Dihydropteroate. 6-Hydroxymethyl-7,8-dihydropterin diphosphate + 4-Aminobenzoate <=> Diphosphate + Dihydropteroate (R03067, EC 2.5.1.15). Catalysed by dihydropteroate synthase: folP.
(11) Dihydropteroate => Dihydrofolate. ATP + Dihydropteroate + L-Glutamate <=> ADP + Orthophosphate + Dihydrofolate (R02237, EC 6.3.2.12, 6.3.2.17). Catalysed by dihydrofolate synthase / folylpolyglutamate synthase: folC (AB1723_00340).
(12) Dihydrofolate <=> Tetrahydrofolate. Reaction R00936 or R00939.

Further reactions
* GTP => 2,5-Diamino-6-(5-phospho-D-ribosylamino)pyrimidin-4(3H)-one. GTP + 4 H2O <=> Formate + 2,5-Diamino-6-(5-phospho-D-ribosylamino)pyrimidin-4(3H)-one + 2 Orthophosphate (R00425, EC 3.5.4.25). Catalysed by GTP cyclohydrolase II: ribA (AB1723_12625); 3,4-dihydroxy 2-butanone 4-phosphate synthase / GTP cyclohydrolase II: ribB (AB1723_18560).
* 7,8-Dihydroneopterin 3'-triphosphate => 6-Pyruvoyltetrahydropterin. 7,8-Dihydroneopterin 3'-triphosphate <=> 6-Pyruvoyltetrahydropterin + Triphosphate (R04286, EC 4.2.3.12). Catalysed by 6-pyruvoyltetrahydropterin/6-carboxytetrahydropterin synthase: queD.
* GTP => (8S)-3',8-Cyclo-7,8-dihydroguanosine 5'-triphosphate. GTP + S-Adenosyl-L-methionine + Reduced acceptor <=> (8S)-3',8-Cyclo-7,8-dihydroguanosine 5'-triphosphate + 5'-Deoxyadenosine + L-Methionine + Acceptor (R09394, EC 4.1.99.22). Catalysed by GTP 3',8-cyclase: moaA (AB1723_06515).
* (8S)-3',8-Cyclo-7,8-dihydroguanosine 5'-triphosphate => Precursor Z. (8S)-3',8-Cyclo-7,8-dihydroguanosine 5'-triphosphate + H2O <=> Precursor Z + Diphosphate (R11372, EC 4.6.1.17). Catalysed by cyclic pyranopterin monophosphate synthase: moaCB (AB1723_06510).
* 7,8-Dihydroneopterin => 7,8-Dihydroxanthopterin. 7,8-Dihydroneopterin + Oxygen <=> 7,8-Dihydroxanthopterin + Formate + Glycolaldehyde (R11037, EC 1.13.11.81). Catalysed by 7,8-dihydroneopterin aldolase/epimerase/oxygenase: folB.
* 7,8-Dihydroneopterin <=> 7,8-Dihydromonapterin (R11073, EC 5.1.99.8). Catalysed by 7,8-dihydroneopterin aldolase/epimerase/oxygenase: folB.
* Tetrahydrofolate <=> THF-L-glutamate. ATP + Tetrahydrofolate + L-Glutamate <=> ADP + Orthophosphate + THF-L-glutamate (R00942, EC 6.3.2.17). Catalysed by dihydrofolate synthase / folylpolyglutamate synthase: folC.
* Tetrahydrobiopterin => 4a-Hydroxytetrahydrobiopterin. L-Phenylalanine + Tetrahydrobiopterin + Oxygen <=> L-Tyrosine + 4a-Hydroxytetrahydrobiopterin (R07211, EC 1.14.16.1). Catalysed by phenylalanine-4-hydroxylase: phhA (AB1723_15630).
* Molybdoenzyme molybdenum cofactor => Guanylyl molybdenum cofactor. Molybdoenzyme molybdenum cofactor + GTP <=> Guanylyl molybdenum cofactor + Diphosphate (R11581, EC 2.7.7.77). Catalysed by molybdenum cofactor guanylyltransferase: AB1723_06490.
* THF-polyglutamate <=> THF-polyglutamate. ATP + THF-polyglutamate(n) + L-Glutamate <=> ADP + Orthophosphate + THF-polyglutamate(n+1) (R04241, EC 6.3.2.17). Catalysed by dihydrofolate synthase / folylpolyglutamate synthase: folC.

The pathway described above: Folate biosynthesis - Stenotrophomonas cyclobalanopsidis
KEGG pathway scyc00790
Class: Metabolism > Metabolism of cofactors and vitamins

Modules complete in this genome
* PreQ1 biosynthesis, GTP => 7-Aminomethyl-7-deazaguanine (M00988)
